L-lysine biosynthesis via DAP pathway in Pseudodesulfovibrio senegalensis

Class: Amino-acid biosynthesis. Proteins placed by automatic annotation (unreviewed entries).

Sub-pathway: (S)-tetrahydrodipicolinate from L-aspartate
Step 1 of 4: aspartate kinase (EC 2.7.2.4). Genes: F8A88_11980 (A0A6N6N0P7)
  L-aspartate + ATP = 4-phospho-L-aspartate + ADP [RHEA:23776]
Step 2 of 4: aspartate-semialdehyde dehydrogenase (EC 1.2.1.11). Genes: asd (F8A88_05065, A0A6N6N606)
  L-aspartate 4-semialdehyde + phosphate + NADP(+) = 4-phospho-L-aspartate + NADPH + H(+) [RHEA:24284]
Step 3 of 4: 4-hydroxy-tetrahydrodipicolinate synthase (EC 4.3.3.7). Genes: dapA (F8A88_05890, A0A6N6N7A8)
  L-aspartate 4-semialdehyde + pyruvate = (2S,4S)-4-hydroxy-2,3,4,5-tetrahydrodipicolinate + H2O + H(+) [RHEA:34171]
Step 4 of 4: 4-hydroxy-tetrahydrodipicolinate reductase (EC 1.17.1.8). Genes: dapB (F8A88_12265, A0A6N6N2H5)
  (S)-2,3,4,5-tetrahydrodipicolinate + NADP(+) + H2O = (2S,4S)-4-hydroxy-2,3,4,5-tetrahydrodipicolinate + NADPH + H(+) [RHEA:35331]
  (S)-2,3,4,5-tetrahydrodipicolinate + NAD(+) + H2O = (2S,4S)-4-hydroxy-2,3,4,5-tetrahydrodipicolinate + NADH + H(+) [RHEA:35323]

Sub-pathway: LL-2,6-diaminopimelate from (S)-tetrahydrodipicolinate (aminotransferase route)
Step 1 of 1: LL-diaminopimelate aminotransferase (EC 2.6.1.83). Genes: F8A88_06205 (A0A6N6N6L0)
  (2S,6S)-2,6-diaminopimelate + 2-oxoglutarate = (S)-2,3,4,5-tetrahydrodipicolinate + L-glutamate + H2O + H(+) [RHEA:23988]

Sub-pathway: DL-2,6-diaminopimelate from LL-2,6-diaminopimelate
Step 1 of 1: diaminopimelate epimerase (EC 5.1.1.7). Genes: dapF (F8A88_08875, A0A6N6N1S3)
  (2S,6S)-2,6-diaminopimelate = meso-2,6-diaminopimelate [RHEA:15393]

Sub-pathway: L-lysine from DL-2,6-diaminopimelate
Step 1 of 1: diaminopimelate decarboxylase (EC 4.1.1.20). Genes: lysA (F8A88_06165, A0A6N6N9G1)
  meso-2,6-diaminopimelate + H(+) = L-lysine + CO2 [RHEA:15101]
